Organism: Petunia inflata
Source: PlantRegMap
Method: promoter scan with the factor's binding motif, no further support

Genes with the motif in their promoter (107):
Peinf101Scf00013g03011, Peinf101Scf00047g04037, Peinf101Scf00073g04027, Peinf101Scf00086g00001, Peinf101Scf00094g05016, Peinf101Scf00120g10005, Peinf101Scf00125g08020, Peinf101Scf00146g07024, Peinf101Scf00150g10004, Peinf101Scf00170g05014, Peinf101Scf00175t00001, Peinf101Scf00179g00011, Peinf101Scf00185t05001, Peinf101Scf00191g08012, Peinf101Scf00230g02028, Peinf101Scf00237g00015, Peinf101Scf00244g07022, Peinf101Scf00254g05019, Peinf101Scf00267g02009, Peinf101Scf00269g01010, Peinf101Scf00276g10010, Peinf101Scf00278g04022, Peinf101Scf00281g01013, Peinf101Scf00301g01013, Peinf101Scf00338g05005,
Peinf101Scf00367g00012, Peinf101Scf00373g19015, Peinf101Scf00386g03008, Peinf101Scf00395g05015, Peinf101Scf00442t06001, Peinf101Scf00478g01011, Peinf101Scf00482g01034, Peinf101Scf00482g07025, Peinf101Scf00516g07002, Peinf101Scf00525g01001, Peinf101Scf00526g04007, Peinf101Scf00536g04001, Peinf101Scf00536g15023, Peinf101Scf00562g10015, Peinf101Scf00567g00016, Peinf101Scf00571g02006, Peinf101Scf00594g14032, Peinf101Scf00614g01013, Peinf101Scf00635g04024, Peinf101Scf00650g15004, Peinf101Scf00665g06005, Peinf101Scf00680g00013, Peinf101Scf00737g12003, Peinf101Scf00750g04018, Peinf101Scf00782g03042,
Peinf101Scf00868g01003, Peinf101Scf00928g13003, Peinf101Scf00930g00003, Peinf101Scf00930g00027, Peinf101Scf00954g03003, Peinf101Scf00968g08026, Peinf101Scf00969g04023, Peinf101Scf01035g02024, Peinf101Scf01037g00012, Peinf101Scf01063g07016, Peinf101Scf01117g02011, Peinf101Scf01117g10006, Peinf101Scf01142g10009, Peinf101Scf01154g03030, Peinf101Scf01166g04008, Peinf101Scf01170g00004, Peinf101Scf01180g03006, Peinf101Scf01192g09055, Peinf101Scf01199g04009, Peinf101Scf01201g01016, Peinf101Scf01247g00004, Peinf101Scf01278g09051, Peinf101Scf01278g09052, Peinf101Scf01284g00002, Peinf101Scf01438g02014,
Peinf101Scf01482g01026, Peinf101Scf01605g03001, Peinf101Scf01605g03012, Peinf101Scf01733g00012, Peinf101Scf01768g00035, Peinf101Scf01817g00025, Peinf101Scf01862g04007, Peinf101Scf01889g01053, Peinf101Scf01982g05016, Peinf101Scf02008g02036, Peinf101Scf02089g02033, Peinf101Scf02206g05026, Peinf101Scf02279g03024, Peinf101Scf02365g00045, Peinf101Scf02382g01004, Peinf101Scf02382g01006, Peinf101Scf02635t02001, Peinf101Scf03151g00009, Peinf101Scf03235g00001, Peinf101Scf03430g00008, Peinf101Scf03649g00001, Peinf101Scf04006t00001, Peinf101Scf04120g00007, Peinf101Scf04163g00018, Peinf101Scf05015g00022,
Peinf101Scf05157g00017, Peinf101Scf05229g00005, Peinf101Scf05251g00015, Peinf101Scf10936g00002, Peinf101Scf11384t00001, Peinf101Scf14024g00006, Peinf101Scf17633g00004

Regulon: Peinf101Scf12314g00002 targets
